Organism: Eragrostis curvula
Source: MapMan bin assignment (PLAZA 5.0)

Genes assigned to this bin (5):
EJB05_19540, EJB05_44580, EJB05_00055, EJB05_03337, EJB05_03724

MapMan bin: Protein biosynthesis > ribosome biogenesis > large ribosomal subunit (LSU) > LSU proteome > component RPL17
Identifier: 17.1.2.1.17
Parent bin: Protein biosynthesis > ribosome biogenesis > large ribosomal subunit (LSU) > LSU proteome
